Multi-process regulation > circadian clock system > circadian clock regulator (TIC)
Anthoceros agrestis, MapMan bin assignment (PLAZA 5.0)

Identifier: 27.1.7
Parent bin: Multi-process regulation > circadian clock system

Genes assigned to this bin (1):
- AagrBONN_evm.TU.Sc2ySwM_228.2501
